Organism: Ceuthmochares aereus. Proteins placed by automatic annotation (unreviewed entries).

Sub-pathway: D-glyceraldehyde 3-phosphate and acetaldehyde from 2-deoxy-alpha-D-ribose 1-phosphate
Step 2 of 2: deoxyribose-phosphate aldolase (EC 4.1.2.4). Genes: Dera (CEUAER_R10926, A0A7L4JQT6)
  2-deoxy-D-ribose 5-phosphate = D-glyceraldehyde 3-phosphate + acetaldehyde [RHEA:12821]

Pathway: 2-deoxy-D-ribose 1-phosphate degradation (carbohydrate degradation) in Ceuthmochares aereus.
